Organism: Carica papaya
Source: MapMan bin assignment (PLAZA 5.0)

Genes assigned to this bin (1):
- Cpa.g.sc2.168

MapMan bin: Solute transport > carrier-mediated transport > VIT family > metal cation transporter (VIT)
Identifier: 24.2.12.1
Parent bin: Solute transport > carrier-mediated transport > VIT family
